Pathway: RNA polymerase - Dactylosporangium sp. AC04546
KEGG pathway dact03020
Organism: Dactylosporangium sp. AC04546 (Prokaryotes > Bacteria > Actinomycetota > Dactylosporangium)
Projected from a reference pathway through KEGG orthologs, so not all of it need apply to this organism.
Only part of this genome's gene assignments is listed here.
Class: Genetic Information Processing > Transcription

Genes
rpoZ (KZZ52_48170): DNA-directed RNA polymerase subunit omega [K03060; EC 2.7.7.6]
